A KEGG organism pathway
Organism: Haemophilus seminalis (Prokaryotes > Bacteria > other Gammaproteobacteria > Haemophilus)
Projected from a reference pathway through KEGG orthologs, so not all of it need apply to this organism.

Genes:
  wecA (L3077_05460): UDP-N-acetylglucosamine--undecaprenyl-phosphate N-acetylglucosaminephosphotransferase [K02851; EC 2.7.8.33, 2.7.8.35]

Name of this pathway: O-Antigen repeat unit biosynthesis - Haemophilus seminalis
KEGG pathway hsem00542
Class: Metabolism > Glycan biosynthesis and metabolism
